One subsystem of AGORA2 Bacillus firmus DS1, a genome-scale metabolic model of Bacillus firmus DS1, version 2.01: 64 reactions and 33 genes.

1. R07384
   CMP + 2 H+ + Plasmenylethanolamine <=> 1-Alkenyl-2-acylglycerol + CDP-ethanolamine(1-)  (cytosol)
   Genes: g.209412.CDS.1466
   MetaNetX MNXR17268

2. CDP-glycerol polyglycerophosphate glycerophosphotransferase
   N-Acetyl-beta-D-mannosaminyl-1,4-N-acetyl-D- glucosaminyldiphosphoundecaprenol + 45 CDPglycerol <=> 45 CMP + 45 H+ + Prenol-45n teichoic acid  (cytosol)
   MetaNetX MNXR28650

3. D-alanine-polyphosphoribitol ligase
   45 D-alanine + 45 ATP + Prenol-45n teichoic acid => 45 AMP + 45 H2O + 45 Diphosphate + Prenol-45n teichoic acid-alanine substituted  (cytosol)
   MetaNetX MNXR28649

4. Teichoic acid D-alanine substituted export
   Peptidoglycan polymer (n-1 subunits) + Prenol-45n teichoic acid-alanine substituted <=> glycerol teichoic acid (n=45), linked, D-ala substituted + Undecaprenyl phosphate  (cytosol)
   MetaNetX MNXR28654

5. UDP-N-acetylglucosamine:undecaprenylphosphate N-acetylglucosamine -1-phosphate transferase, EC 2.7.8.33
   UDP-N-acetyl-alpha-D-glucosamine(2-) + Undecaprenyl phosphate => UMP + Undecaprenyl diphospho N-acetyl-glucosamine  (cytosol)
   Genes: g.209412.CDS.1115
   MetaNetX MNXR81467

6. Minor teichoic acid synthesis (n=30)
   H2O + 30 UDP-N-acetyl-D-galactosamine(2-) + 30 UDPglucose <=> minor teichoic acid (acetylgalactosamine glucose phosphate, n=30) + 30 UDP + 30 UMP  (cytosol)
   MetaNetX MNXR84311

7. phospho-N-acetylmuramoyl-pentapeptide-transferase (gamma-glutamate), EC 2.7.8.13
   UDP-N-acetylmuramoyl-L-alanyl-gamma-D-glutamyl-L-lysyl-D-alanyl-D-alanine + Undecaprenyl phosphate => Undecaprenyl-diphospho-N-acetylmuramoyl-L-alanyl-gamma-D-glutamyl-L-lysyl-D-alanyl-D-alanine + UMP  (cytosol)
   Genes: g.209412.CDS.1466
   MetaNetX MNXR55822

8. UDP-N-acetylglucosamine-N-acetylmuramyl-(pentapeptide)pyrophosphoryl-undecaprenol N-acetylglucosamine transferase, EC 2.4.1.227
   Undecaprenyl-diphospho-N-acetylmuramoyl-L-alanyl-gamma-D-glutamyl-L-lysyl-D-alanyl-D-alanine + UDP-N-acetyl-alpha-D-glucosamine(2-) => H+ + Undecaprenyl-diphospho-N-acetylmuramoyl-(N-acetylglucosamine)-L-alanyl-gamma-D-glutamyl-L-lysyl-D-alanyl-D-alanine + UDP  (cytosol)
   Genes: g.209412.CDS.1684
   MetaNetX MNXR55984

9. glutamine synthetase (uaaGgla), EC 6.3.1.2
   ATP + Ammonium + Undecaprenyl-diphospho-N-acetylmuramoyl-(N-acetylglucosamine)-L-alanyl-gamma-D-glutamyl-L-lysyl-D-alanyl-D-alanine => ADP + H+ + phosphate + Undecaprenyl-diphospho-N-acetylmuramoyl-(N-acetylglucosamine)-L-alanyl-D-isoglutaminyl-L-lysyl-D-alanyl-D-alanine  (cytosol)
   Genes: g.209412.CDS.3403
   MetaNetX MNXR83020

10. phospho-N-acetylmuramoyl-pentapeptide-transferase (meso-2,6-diaminopimelate), EC 2.7.8.13
   Undecaprenyl phosphate + UDP-N-acetylmuramoyl-L-alanyl-D-glutamyl-meso-2,6-diaminopimeloyl-D-alanyl-D-alanine => Undecaprenyl-diphospho-N-acetylmuramoyl-L-alanyl-D-glutamyl-meso-2,6-diaminopimeloyl-D-alanyl-D-alanine + UMP  (cytosol)
   Genes: g.209412.CDS.1466
   MetaNetX MNXR4101

11. UDP-N-acetylglucosamine-N-acetylmuramyl-(pentapeptide)pyrophosphoryl-undecaprenol N-acetylglucosamine transferase, EC 2.4.1.227
   UDP-N-acetyl-alpha-D-glucosamine(2-) + Undecaprenyl-diphospho-N-acetylmuramoyl-L-alanyl-D-glutamyl-meso-2,6-diaminopimeloyl-D-alanyl-D-alanine => H+ + Undecaprenyl-diphospho-N-acetylmuramoyl-(N-acetylglucosamine)-L-ala-D-glu-meso-2,6-diaminopimeloyl-D-ala-D-ala + UDP  (cytosol)
   Genes: g.209412.CDS.1684
   MetaNetX MNXR55985

12. glutamine synthetase (uaagmda), EC 6.3.1.2
   ATP + Ammonium + Undecaprenyl-diphospho-N-acetylmuramoyl-(N-acetylglucosamine)-L-ala-D-glu-meso-2,6-diaminopimeloyl-D-ala-D-ala => ADP + H+ + phosphate + Undecaprenyl-diphospho-N-acetylmuramoyl-(N-acetylglucosamine)-L-alanyl-D-glutaminyl-meso-2,6-diaminopimeloyl-D-alanyl-D-alanine  (cytosol)
   Genes: g.209412.CDS.3403
   MetaNetX MNXR83021

13. Peptidoglycan subunit synthesis
   Peptidoglycan polymer (n-1 subunits) + H+ + Undecaprenyl-diphospho-N-acetylmuramoyl-(N-acetylglucosamine)-L-ala-D-glu-meso-2,6-diaminopimeloyl-D-ala-D-ala => Peptidoglycan polymer (n subunits) + CO2 + Undecaprenyl diphosphate  (cytosol)
   Genes: g.209412.CDS.2135 or g.209412.CDS.4709 or g.209412.CDS.2962 or g.209412.CDS.767 or g.209412.CDS.3042 or g.209412.CDS.1153
   MetaNetX MNXR67415

14. undecaprenyl-diphosphatase, EC 3.6.1.27
   H2O + Undecaprenyl diphosphate => H+ + phosphate + Undecaprenyl phosphate  (cytosol)
   Genes: g.209412.CDS.3140 or g.209412.CDS.709 or g.209412.CDS.3392
   MetaNetX MNXR55989

15. Teichoic acid glucose substituted export
   Peptidoglycan polymer (n-1 subunits) + Prenol-45n teichoic acid-glucose substituted <=> glycerol teichoic acid (n=45), linked, glucose substituted + Undecaprenyl phosphate  (cytosol)
   MetaNetX MNXR28653

16. Teichoic acid unsubstituted export
   Peptidoglycan polymer (n-1 subunits) + Prenol-45n teichoic acid <=> glycerol teichoic acid (n=45), linked, unsubstituted + Undecaprenyl phosphate  (cytosol)
   MetaNetX MNXR28652

17. Polyglycerol-phosphate alpha-glucosyltransferase
   Prenol-45n teichoic acid + 45 UDPglucose <=> 45 H+ + Prenol-45n teichoic acid-glucose substituted + 45 UDP  (cytosol)
   MetaNetX MNXR80491

18. Ethanolamine ammonia-lyase, EC 4.3.1.7
   Ethanolamine => Acetaldehyde + Ammonium  (cytosol)
   Genes: g.209412.CDS.5046
   Rhea 15316; KEGG R00749; MetaNetX MNXR97968

19. Ethanolamine phosphorylase, EC 4.99.1.-
   Ethanolamine + phosphate => (2-Aminoethyl)phosphonate + Hydrogen peroxide  (cytosol)
   Genes: g.209412.CDS.2250
   MetaNetX MNXR15609

20. glucosamine-1-phosphate N-acetyltransferase, EC 2.3.1.157
   Acetyl-CoA + D-Glucosamine 1-phosphate => N-Acetyl-D-glucosamine 1-phosphate + CoA + H+  (cytosol)
   Genes: g.209412.CDS.4340 and g.209412.CDS.4340
   MetaNetX MNXR2417

21. glutamine synthetase (uaaAgld), EC 6.3.1.2
   ATP + Ammonium + Undecaprenyl-diphospho-N-acetylmuramoyl-(N-acetylglucosamine)-L-alanyl-D-glutamyl-L-lysyl-D-alanyl-D-alanine => ADP + H+ + phosphate + Undecaprenyl-diphospho-N-acetylmuramoyl-(N-acetylglucosamine)-L-alanyl-D-glutaminyl-L-lysyl-D-alanyl-D-alanine  (cytosol)
   Genes: g.209412.CDS.3403
   MetaNetX MNXR83019

22. Hexadecanoyl(palmitoyl)-glycerol-3-phosphate O-acyltransferase
   Glycerol 3-phosphate + fa6coa,Iso-C16:0 CoA Isohexadecanoyl-CoA <=> 1-hexadecanoyl-sn-glycerol 3-phosphate + CoA  (cytosol)
   Genes: (g.209412.CDS.2263 or g.209412.CDS.4304 or g.209412.CDS.4266) and (g.209412.CDS.1337 or g.209412.CDS.1099)
   MetaNetX MNXR80496

23. isoheptadecanoyl-UDP-glucosyltransferase (monoglucosyl)
   1,2-Diisoheptadecanoyl-sn-glycerol + UDPglucose <=> H+ + Monoglucosyl-1,2 diisoheptadecanoylglycerol + UDP  (cytosol)
   Genes: g.209412.CDS.4786
   MetaNetX MNXR80528

24. isoheptadecanoyl-UDP-glucosyltransferase (diglucosyl)
   Monoglucosyl-1,2 diisoheptadecanoylglycerol + UDPglucose <=> Diglucosyl-1,2 diisoheptadecanoylglycerol + H+ + UDP  (cytosol)
   Genes: g.209412.CDS.4786
   MetaNetX MNXR80519

25. isoheptadecanoyl-lipoteichoic acid synthesis (n=24), linked, unsubstituted, EC 2.7.8.12
   24 CDPglycerol + Diglucosyl-1,2 diisoheptadecanoylglycerol <=> 24 CMP + 24 H+ + Isoheptadecanoyllipoteichoic acid (n=24), linked, unsubstituted  (cytosol)
   MetaNetX MNXR28749

26. Isoheptadecanoyl-lipoteichoic acid synthesis n=24 linked glucose substituted
   Isoheptadecanoyllipoteichoic acid (n=24), linked, unsubstituted + 24 UDPglucose <=> 24 H+ + Isoheptadecanoyllipoteichoic acid (n=24), linked, glucose substituted + 24 UDP  (cytosol)
   MetaNetX MNXR80537

27. Isoheptadecanoyl-lipoteichoic acid synthesis n=24 unlinked D-alanine substituted
   24 D-alanine + 24 ATP + Isoheptadecanoyllipoteichoic acid (n=24), linked, unsubstituted => 24 AMP + 24 H2O + Isoheptadecanoyllipoteichoic acid (n=24), linked, D-alanine substituted + 24 Diphosphate  (cytosol)
   MetaNetX MNXR28776

28. isoheptadecanoyl-lipoteichoic acid synthesis (n=24), linked, N-acetylglucosamine substituted, EC 2.7.8.-
   Isoheptadecanoyllipoteichoic acid (n=24), linked, unsubstituted + 24 UDP-N-acetyl-alpha-D-glucosamine(2-) <=> 24 H+ + Isoheptadecanoyllipoteichoic acid (n=24), linked, N-acetyl-D-glucosamine + 24 UDP  (cytosol)
   Genes: g.209412.CDS.1115
   MetaNetX MNXR67457

29. isopentadecanoyl-UDP-glucosyltransferase (monoglucosyl)
   1,2-Diisopentadecanoyl-sn-glycerol + UDPglucose <=> H+ + Monoglucosyl-1,2 diisopentadecanoylglycerol + UDP  (cytosol)
   Genes: g.209412.CDS.4786
   MetaNetX MNXR80531

30. isopentadecanoyl-UDP-glucosyltransferase (diglucosyl)
   Monoglucosyl-1,2 diisopentadecanoylglycerol + UDPglucose <=> Diglucosyl-1,2 diisopentadecanoylglycerol + H+ + UDP  (cytosol)
   Genes: g.209412.CDS.4786
   MetaNetX MNXR80522

31. isotetradecanoyl-UDP-glucosyltransferase (monoglucosyl)
   1,2-Diisotetradecanoyl-sn-glycerol + UDPglucose <=> H+ + Monoglucosyl-1,2 diisotetradecanoylglycerol + UDP  (cytosol)
   Genes: g.209412.CDS.4786
   MetaNetX MNXR80530

32. isotetradecanoyl-UDP-glucosyltransferase (diglucosyl)
   Monoglucosyl-1,2 diisotetradecanoylglycerol + UDPglucose <=> Diglucosyl-1,2 diisotetradecanoylglycerol + H+ + UDP  (cytosol)
   Genes: g.209412.CDS.4786
   MetaNetX MNXR80521

33. isohexadecanoyl-UDP-glucosyltransferase (monoglucosyl)
   1,2-Diisohexadecanoyl-sn-glycerol + UDPglucose <=> H+ + Monoglucosyl-1,2 diisohexadecanoylglycerol + UDP  (cytosol)
   Genes: g.209412.CDS.4786
   MetaNetX MNXR80533

34. isohexadecanoyl-UDP-glucosyltransferase (diglucosyl)
   Monoglucosyl-1,2 diisohexadecanoylglycerol + UDPglucose <=> Diglucosyl-1,2 diisohexadecanoylglycerol + H+ + UDP  (cytosol)
   Genes: g.209412.CDS.4786
   MetaNetX MNXR80524

35. Myristoyl-UDP-glucosyltransferase monoglucosyl
   1,2-Diacyl-sn-glycerol (ditetradecanoyl, n-C14:0) + UDPglucose <=> H+ + Monoglucosyl-1,2 dimyristoylglycerol + UDP  (cytosol)
   Genes: g.209412.CDS.4786
   MetaNetX MNXR80526

36. Myristoyl-UDP-glucosyltransferase diglucosyl
   Monoglucosyl-1,2 dimyristoylglycerol + UDPglucose <=> Diglucosyl-1,2 dimyristoylglycerol + H+ + UDP  (cytosol)
   Genes: g.209412.CDS.4786
   MetaNetX MNXR80517

37. phosphoglucosamine mutase, EC 5.4.2.10
   D-Glucosamine 1-phosphate <=> D-Glucosamine 6-phosphate  (cytosol)
   Genes: g.209412.CDS.4754
   MetaNetX MNXR4183

38. Palmitoyl-UDP-glucosyltransferase monoglucosyl
   1,2-Diacyl-sn-glycerol (dihexadecanoyl, n-C16:0) + UDPglucose <=> H+ + Monoglucosyl-1,2 dipalmitoylglycerol + UDP  (cytosol)
   Genes: g.209412.CDS.4786
   MetaNetX MNXR80525

39. Palmitoyl-UDP-glucosyltransferase diglucosyl
   Monoglucosyl-1,2 dipalmitoylglycerol + UDPglucose <=> Diglucosyl-1,2 dipalmitoylglycerol + H+ + UDP  (cytosol)
   Genes: g.209412.CDS.4786
   MetaNetX MNXR80516

40. Stearoyl-glycerol-3-phosphate O-acyltransferase
   Glycerol 3-phosphate + Stearoyl-CoA (n-C18:0CoA) => 1-octadecanoyl-sn-glycerol 3-phosphate + CoA  (cytosol)
   Genes: (g.209412.CDS.2263 or g.209412.CDS.4304 or g.209412.CDS.4266) and (g.209412.CDS.1337 or g.209412.CDS.1099)
   MetaNetX MNXR92341

41. Stearoyl-UDP-glucosyltransferase monoglucosyl
   1,2-Diacyl-sn-glycerol (dioctadecanoyl, n-C18:0) + UDPglucose => H+ + Monoglucosyl-1,2 distearoylglycerol + UDP  (cytosol)
   Genes: g.209412.CDS.4786
   MetaNetX MNXR94335

42. Stearoyl-UDP-glucosyltransferase diglucosyl
   Monoglucosyl-1,2 distearoylglycerol + UDPglucose => Diglucosyl-1,2 distearoylglycerol + H+ + UDP  (cytosol)
   Genes: g.209412.CDS.4786
   MetaNetX MNXR80518

43. stearoyl-lipoteichoic acid synthesis (n=24), linked, unsubstituted, EC 2.7.8.12
   24 CDPglycerol + Diglucosyl-1,2 distearoylglycerol <=> 24 CMP + 24 H+ + Stearoyllipoteichoic acid (n=24), linked, unsubstituted  (cytosol)
   MetaNetX MNXR28748

44. Stearoyl-lipoteichoic acsd synthesis n=24 linked glucose substituted
   Stearoyllipoteichoic acid (n=24), linked, unsubstituted + 24 UDPglucose <=> 24 H+ + Stearoyllipoteichoic acid (n=24), linked, glucose substituted + 24 UDP  (cytosol)
   MetaNetX MNXR80536

45. Stearoyl-lipoteichoic acid synthesis n=24 unlinked D-alanine substituted
   24 D-alanine + 24 ATP + Stearoyllipoteichoic acid (n=24), linked, unsubstituted => 24 AMP + 24 H2O + 24 Diphosphate + Stearoyllipoteichoic acid (n=24), linked, D-alanine substituted  (cytosol)
   MetaNetX MNXR28775

46. stearoyl-lipoteichoic acid synthesis (n=24), linked, N-acetylglucosamine substituted, EC 2.7.8.-
   Stearoyllipoteichoic acid (n=24), linked, unsubstituted + 24 UDP-N-acetyl-alpha-D-glucosamine(2-) <=> 24 H+ + Stearoyllipoteichoic acid (n=24), linked, N-acetyl-D-glucosamine + 24 UDP  (cytosol)
   Genes: g.209412.CDS.1115
   MetaNetX MNXR67456

47. Tetradecanoyl-CoA(myristoyl)-glycerol-3-phosphate O-acyltransferase
   Glycerol 3-phosphate + Tetradecanoyl-CoA (n-C14:0CoA) <=> 1-tetradecanoyl-sn-glycerol 3-phosphate + CoA  (cytosol)
   Genes: (g.209412.CDS.2263 or g.209412.CDS.4266 or g.209412.CDS.4304) and (g.209412.CDS.1337 or g.209412.CDS.1099)
   MetaNetX MNXR28660

48. anteisoheptadecanoyl-lipoteichoic acid synthesis (n=24), linked, unsubstituted, EC 2.7.8.12
   24 CDPglycerol + Diglucosyl-1,2 dianteisoheptadecanoylglycerol <=> Anteisoheptadecanoyllipoteichoic acid (n=24), linked, unsubstituted + 24 CMP + 24 H+  (cytosol)
   MetaNetX MNXR28750

49. Anteisoheptadecanoyl-lipoteichoic acid synthesis n=24 linked glucose substituted
   Anteisoheptadecanoyllipoteichoic acid (n=24), linked, unsubstituted + 24 UDPglucose <=> Anteisoheptadecanoyllipoteichoic acid (n=24), linked, glucose substituted + 24 H+ + 24 UDP  (cytosol)
   MetaNetX MNXR80538

50. Anteisoheptadecanoyl-lipoteichoic acid synthesis n=24 unlinked D-alanine substituted
   Anteisoheptadecanoyllipoteichoic acid (n=24), linked, unsubstituted + 24 D-alanine + 24 ATP => Anteisoheptadecanoyllipoteichoic acid (n=24), linked, D-alanine substituted + 24 AMP + 24 H2O + 24 Diphosphate  (cytosol)
   MetaNetX MNXR28777

51. anteisoheptadecanoyl-lipoteichoic acid synthesis (n=24), linked, N-acetylglucosamine substituted, EC 2.7.8.-
   Anteisoheptadecanoyllipoteichoic acid (n=24), linked, unsubstituted + 24 UDP-N-acetyl-alpha-D-glucosamine(2-) <=> Anteisoheptadecanoyllipoteichoic acid (n=24), linked, N-acetyl-D-glucosamine + 24 H+ + 24 UDP  (cytosol)
   Genes: g.209412.CDS.1115
   MetaNetX MNXR67458

52. myristoyl-lipoteichoic acid synthesis (n=24), linked, N-acetylglucosamine substituted, EC 2.7.8.-
   Myristoyllipoteichoic acid (n=24), linked, unsubstituted + 24 UDP-N-acetyl-alpha-D-glucosamine(2-) <=> 24 H+ + Myristoyllipoteichoic acid (n=24), linked, N-acetyl-D-glucosamine + 24 UDP  (cytosol)
   Genes: g.209412.CDS.1115
   MetaNetX MNXR67455

53. palmitoyl-lipoteichoic acid synthesis (n=24), linked, N-acetylglucosamine substituted, EC 2.7.8.-
   Palmitoyllipoteichoic acid (n=24), linked, unsubstituted + 24 UDP-N-acetyl-alpha-D-glucosamine(2-) <=> 24 H+ + Palmitoyllipoteichoic acid (n=24), linked, N-acetyl-D-glucosamine + 24 UDP  (cytosol)
   Genes: g.209412.CDS.1115
   MetaNetX MNXR67454

54. anteisopentadecanoyl-lipoteichoic acid synthesis (n=24), linked, N-acetylglucosamine substituted, EC 2.7.8.-
   Anteisopentadecanoyllipoteichoic acid (n=24), linked, unsubstituted + 24 UDP-N-acetyl-alpha-D-glucosamine(2-) <=> Anteisopentadecanoyllipoteichoic acid (n=24), linked, N-acetyl-D-glucosamine + 24 H+ + 24 UDP  (cytosol)
   Genes: g.209412.CDS.1115
   MetaNetX MNXR67461

55. isotetradecanoyl-lipoteichoic acid synthesis (n=24), linked, N-acetylglucosamine substituted, EC 2.7.8.-
   Isotetradecanoyllipoteichoic acid (n=24), linked, unsubstituted + 24 UDP-N-acetyl-alpha-D-glucosamine(2-) <=> 24 H+ + Isotetradecanoyllipoteichoic acid (n=24), linked, N-acetyl-D-glucosamine + 24 UDP  (cytosol)
   Genes: g.209412.CDS.1115
   MetaNetX MNXR67459

56. isopentadecanoyl-lipoteichoic acid synthesis (n=24), linked, N-acetylglucosamine substituted, EC 2.7.8.-
   Isopentadecanoyllipoteichoic acid (n=24), linked, unsubstituted + 24 UDP-N-acetyl-alpha-D-glucosamine(2-) <=> 24 H+ + Isopentadecanoyllipoteichoic acid (n=24), linked, N-acetyl-D-glucosamine + 24 UDP  (cytosol)
   Genes: g.209412.CDS.1115
   MetaNetX MNXR67460

57. isohexadecanoyl-lipoteichoic acid synthesis (n=24), linked, N-acetylglucosamine substituted, EC 2.7.8.-
   Isohexadecanoyllipoteichoic acid (n=24), linked, unsubstituted + 24 UDP-N-acetyl-alpha-D-glucosamine(2-) <=> 24 H+ + Isohexadecanoyllipoteichoic acid (n=24), linked, N-acetyl-D-glucosamine + 24 UDP  (cytosol)
   Genes: g.209412.CDS.1115
   MetaNetX MNXR67462

58. UDP-N-acetylenolpyruvoylglucosamine reductase, EC 1.1.1.158
   H+ + NADPH + UDP-N-acetyl-3-O-(1-carboxyvinyl)-D-glucosamine => NADP+ + UDP-N-acetylmuramate  (cytosol)
   Genes: g.209412.CDS.1121
   MetaNetX MNXR55988

59. UDP-N-acetylmuramoyl-L-alanine synthetase, EC 6.3.2.8
   L-alanine + ATP + UDP-N-acetylmuramate => ADP + H+ + phosphate + UDP-N-acetylmuramoyl-L-alanine  (cytosol)
   Genes: g.209412.CDS.3359
   MetaNetX MNXR55986

60. UDP-N-acetylmuramoyl-L-alanyl-D-glutamate synthetase, EC 6.3.2.9
   ATP + D-Glutamate + UDP-N-acetylmuramoyl-L-alanine => ADP + H+ + phosphate + UDP-N-acetylmuramoyl-L-alanyl-D-glutamate  (cytosol)
   Genes: g.209412.CDS.1625
   MetaNetX MNXR5205

61. UDP-N-acetylmuramoyl-L-alanyl-D-glutamyl-meso-2,6-diaminopimelate synthetase, EC 6.3.2.13
   meso-2,6-Diaminoheptanedioate + ATP + UDP-N-acetylmuramoyl-L-alanyl-D-glutamate => ADP + H+ + phosphate + UDP-N-acetylmuramoyl-L-alanyl-D-gamma-glutamyl-meso-2,6-diaminopimelate  (cytosol)
   Genes: g.209412.CDS.1275 or g.209412.CDS.377 or g.209412.CDS.4807
   MetaNetX MNXR5186

62. UDP-N-acetylmuramoyl-L-alanyl-D-glutamyl-meso-2,6-diaminopimeloyl-D-alanyl-D-alanine synthetase, EC 6.3.2.15
   D-Alanyl-D-alanine + ATP + UDP-N-acetylmuramoyl-L-alanyl-D-gamma-glutamyl-meso-2,6-diaminopimelate => ADP + H+ + phosphate + UDP-N-acetylmuramoyl-L-alanyl-D-glutamyl-meso-2,6-diaminopimeloyl-D-alanyl-D-alanine  (cytosol)
   Genes: g.209412.CDS.4023
   MetaNetX MNXR5251

63. Undecaprenyl diphosphate synthase, EC 2.5.1.31
   Farnesyl diphosphate + 8 Isopentenyl diphosphate => 8 Diphosphate + Undecaprenyl diphosphate  (cytosol)
   MetaNetX MNXR55990

64. URFGTT, EC 2.1.1.-
   2-Octaprenyl-6-methoxy-1,4-benzoquinone + S-Adenosyl-L-methionine => 2-Octaprenyl-3-methyl-6-methoxy-1,4-benzoquinone + S-Adenosyl-L-homocysteine + H+  (cytosol)
   Genes: g.209412.CDS.3608 or g.209412.CDS.2099 or g.209412.CDS.1945
   MetaNetX MNXR56039

Genes: g.209412.CDS.1115, g.209412.CDS.1466, g.209412.CDS.5046, g.209412.CDS.2250, g.209412.CDS.4340, g.209412.CDS.3403, g.209412.CDS.2263, g.209412.CDS.4304, g.209412.CDS.4266, g.209412.CDS.1337, g.209412.CDS.1099, g.209412.CDS.4786, g.209412.CDS.2135, g.209412.CDS.4709, g.209412.CDS.2962, g.209412.CDS.767, g.209412.CDS.3042, g.209412.CDS.1153, g.209412.CDS.4754, g.209412.CDS.1275, g.209412.CDS.377, g.209412.CDS.4807, g.209412.CDS.1684, g.209412.CDS.1625, g.209412.CDS.3359, g.209412.CDS.1121, g.209412.CDS.3140, g.209412.CDS.709, g.209412.CDS.3392, g.209412.CDS.4023, g.209412.CDS.3608, g.209412.CDS.2099, g.209412.CDS.1945

Subsystem: Cell wall biosynthesis